# Ubiquinone and other terpenoid-quinone biosynthesis - Plantibacter flavus
KEGG pathway pflu00130
Organism: Plantibacter flavus (Prokaryotes > Bacteria > Actinomycetota > Plantibacter)
Projected from a reference pathway through KEGG orthologs, so not all of it need apply to this organism.
Only part of this genome's gene assignments is listed here.
Class: Metabolism > Metabolism of cofactors and vitamins

[Reactions]
2-Succinylbenzoate => 2-Succinylbenzoyl-CoA. ATP + 2-Succinylbenzoate + CoA <=> AMP + Diphosphate + 2-Succinylbenzoyl-CoA (R04030, EC 6.2.1.26). Catalysed by o-succinylbenzoate---CoA ligase: BWO91_16275.
